L-arabinose degradation via L-ribulose in Kribbella soli

Class: Carbohydrate degradation. Proteins placed by automatic annotation (unreviewed entries).

Sub-pathway: D-xylulose 5-phosphate from L-arabinose (bacterial route)
Step 1 of 3: L-arabinose isomerase (EC 5.3.1.4). Genes: araA (E0H45_17665, A0A4R0HEJ0)
  beta-L-arabinopyranose = L-ribulose [RHEA:14821]
Step 2 of 3: ribulokinase (EC 2.7.1.16). Genes: araB (E0H45_17675, A0A4R0HFY8)
  D-ribulose + ATP = D-ribulose 5-phosphate + ADP + H(+) [RHEA:17601]
  L-ribulose + ATP = L-ribulose 5-phosphate + ADP + H(+) [RHEA:22072]
